One subsystem of Path2Models BMID000000142240, a genome-scale metabolic model of Ajellomyces capsulata (strain NAm1 / WU24): 25 reactions and 19 genes.
The model assigns no subsystems; reactions are grouped by the KEGG pathway of their KEGG reaction, so a group may be only a fragment of its pathway. Arrows are two-way because the pipeline did not curate directions.

1. (S)-3-Hydroxybutanoyl-CoA hydro-lyase, EC 4.2.1.-, 4.2.1.116, 4.2.1.17, 4.2.1.55
   H2O + crotonoyl-CoA(4-) ⇌ (S)-3-hydroxybutanoyl-CoA(4-)  (intracellular)
   Genes: HCAG_08058
   KEGG R03026

2. (S)-3-Hydroxybutanoyl-CoA:NAD+ oxidoreductase, EC 1.1.1.157, 1.1.1.211, 1.1.1.35
   H(+) + NADH(2-) + acetoacetyl-CoA(4-) ⇌ (S)-3-hydroxybutanoyl-CoA(4-) + NAD(+)  (intracellular)
   Genes: HCAG_07725
   KEGG R01975

3. 2-oxoadipate dehydrogenase complex, EC 1.2.1.52, 1.2.4.2, 1.8.1.4, 2.3.1.61
   CoA + 2-oxoadipate(2-) + NAD(+) ⇌ NADH(2-) + CO(2) + glutaryl-CoA(5-)  (intracellular)
   Genes: HCAG_01535
   KEGG R01933

4. Glutaryl-CoA:(acceptor) 2,3-oxidoreductase (decarboxylating), EC 1.3.8.6, 1.3.99.7
   CO(2) + crotonoyl-CoA(4-) + a reduced electron-transfer flavoprotein ⇌ Electron-transferring flavoprotein + glutaryl-CoA(5-)  (intracellular)
   Genes: HCAG_07906
   KEGG R02488

5. Indole-3-acetaldehyde:NAD+ oxidoreductase, EC 1.2.1.3
   H2O + indole-3-acetaldehyde + NAD(+) ⇌ 2 H(+) + NADH(2-) + indole-3-acetate  (intracellular)
   Genes: HCAG_08367
   KEGG R02678

6. Indole-3-acetamide amidohydrolase, EC 3.5.1.4
   H2O + indole-3-acetamide ⇌ NH4(+) + indole-3-acetate  (intracellular)
   Genes: HCAG_04927 or HCAG_05878 or HCAG_06456
   KEGG R03096

7. L-Tryptophan:oxygen oxidoreductase (deaminating), EC 1.4.3.2
   H2O + dioxygen + L-tryptophan zwitterion ⇌ NH4(+) + hydrogen peroxide + 3-(indol-3-yl)pyruvate  (intracellular)
   Genes: HCAG_04617
   KEGG R00677

8. L-Tryptophan:2-oxoglutarate aminotransferase, EC 2.6.1.27
   2-oxoglutarate + L-tryptophan zwitterion ⇌ 3-(indol-3-yl)pyruvate + L-glutamate  (intracellular)
   Genes: HCAG_04617
   KEGG R00684

9. 5-Hydroxy-L-tryptophan:2-oxoglutarate aminotransferase, EC 2.6.1.27
   2-oxoglutarate + 5-hydroxy-L-tryptophan zwitterion ⇌ L-glutamate + 5-Hydroxyindolepyruvate  (intracellular)
   Genes: HCAG_04617
   KEGG R02700

10. 3-Hydroxy-L-kynurenine:2-oxoglutarate aminotransferase, EC 2.6.1.7
   2-oxoglutarate + 3-hydroxy-L-kynurenine zwitterion ⇌ 4-(2-amino-3-hydroxyphenyl)-2,4-dioxobutanoate + L-glutamate  (intracellular)
   Genes: HCAG_01655
   KEGG R04171

11. L-Kynurenine:2-oxoglutarate aminotransferase, EC 2.6.1.7
   2-oxoglutarate + L-kynurenine zwitterion ⇌ 4-(2-aminophenyl)-2,4-dioxobutanoate + L-glutamate  (intracellular)
   Genes: HCAG_01655
   KEGG R01956

12. RXN-10139.c, EC 2.6.1.-, 2.6.1.99
   pyruvate + L-tryptophan zwitterion ⇌ 3-(indol-3-yl)pyruvate + L-alanine zwitterion  (intracellular)
   Genes: HCAG_04617
   KEGG R10180

13. Formylkynurenine hydrolase, EC 3.7.1.3
   H(+) + N-formylanthranilate + L-alanine zwitterion ⇌ N-formyl-L-kynurenine zwitterion + H2O  (intracellular)
   Genes: HCAG_08085
   KEGG R03936

14. L-tryptophan:oxygen 2,3-oxidoreductase (decyclizing), EC 1.13.11.11, 1.13.11.52
   dioxygen + L-tryptophan zwitterion ⇌ N-formyl-L-kynurenine zwitterion  (intracellular)
   Genes: HCAG_01148 or HCAG_04432
   KEGG R00678

15. L-Kynurenine hydrolase, EC 3.7.1.3
   H2O + L-kynurenine zwitterion ⇌ H(+) + anthranilate + L-alanine zwitterion  (intracellular)
   Genes: HCAG_08085
   KEGG R00987

16. 3-Hydroxy-L-kynurenine hydrolase, EC 3.7.1.3
   H2O + 3-hydroxy-L-kynurenine zwitterion ⇌ H(+) + L-alanine zwitterion + 3-hydroxyanthranilate  (intracellular)
   Genes: HCAG_08085
   KEGG R02668

17. R02670, EC 1.11.1.21, 1.11.1.6
   2 H(+) + 2 hydrogen peroxide + 2 superoxide + Cinnavalininate ⇌ 2 3-hydroxyanthranilate + 4 dioxygen  (intracellular)
   Genes: HCAG_05109 or HCAG_07578 or HCAG_08064
   KEGG R02670

18. 3-Hydroxyanthranilate:oxygen 3,4-oxidoreductase (decyclizing), EC 1.13.11.6
   H(+) + cis,cis-2-amino-3-(3-oxoprop-1-enyl)but-2-enedioate ⇌ 3-hydroxyanthranilate + dioxygen  (intracellular)
   Genes: HCAG_02751
   KEGG R02665

19. melatonin:oxygen 2,3-dioxygenase (indole-decyclizing), EC 1.13.11.42, 1.13.11.52
   melatonin + dioxygen ⇌ N1-acetyl-N2-formyl-5-methoxykynuramine  (intracellular)
   Genes: HCAG_01148 or HCAG_04432
   KEGG R03628

20. 5-hydroxytryptamine:oxygen 2,3-dioxygenase (indole-decyclizing), EC 1.13.11.42, 1.13.11.52
   Formyl-5-hydroxykynurenamine ⇌ serotonin + dioxygen  (intracellular)
   Genes: HCAG_01148 or HCAG_04432
   KEGG R02909

21. 5-hydroxy-L-tryptophan:oxygen 2,3-dioxygenase (indole-decyclizing), EC 1.13.11.42, 1.13.11.52
   dioxygen + 5-hydroxy-L-tryptophan zwitterion ⇌ 5-hydroxy-N-formylkynurenine  (intracellular)
   Genes: HCAG_01148 or HCAG_04432
   KEGG R02702

22. L-Kynurenine,NADPH:oxygen oxidoreductase (3-hydroxylating), EC 1.14.13.9
   H2O + NADP(+) + 3-hydroxy-L-kynurenine zwitterion ⇌ H(+) + L-kynurenine zwitterion + dioxygen + NADPH  (intracellular)
   Genes: HCAG_07792
   KEGG R01960

23. 5-hydroxyindoleacetaldehyde:oxygen oxidoreductase, EC 1.2.3.1
   H(+) + (5-hydroxyindol-3-yl)acetate + hydrogen peroxide ⇌ (5-hydroxyindol-3-yl)acetaldehyde + H2O + dioxygen  (intracellular)
   Genes: HCAG_08367
   KEGG R04904

24. 5-Hydroxyindoleacetaldehyde:NAD+ oxidoreductase, EC 1.2.1.3
   2 H(+) + NADH(2-) + (5-hydroxyindol-3-yl)acetate ⇌ (5-hydroxyindol-3-yl)acetaldehyde + H2O + NAD(+)  (intracellular)
   Genes: HCAG_08367
   KEGG R04903

25. Acetyl-CoA:acetyl-CoA C-acetyltransferase, EC 2.3.1.16, 2.3.1.9
   CoA + acetoacetyl-CoA(4-) ⇌ 2 acetyl-CoA(4-)  (intracellular)
   Genes: HCAG_08621
   KEGG R00238

Subsystem: Tryptophan metabolism